Regulon: LOC107802634 targets (part 2 of 2)
Species: Nicotiana tabacum
Database: PlantRegMap

Genes with the motif in their promoter, continued:
LOC107798291, LOC107765932, LOC107774740, LOC107774528, LOC107801418, LOC107790556, LOC107816747, LOC107766673, LOC107763475, LOC107759690, LOC107768102, LOC107773332, LOC107789577, LOC107816718, LOC107786797, LOC107792412, LOC107816401, LOC107808148, LOC107828471, LOC107805332, LOC107786265, LOC107769156, LOC107827435, LOC107827511, LOC107832227,
LOC107759594, LOC107822666, LOC107760382, LOC107777013, LOC107779869, LOC107802630, LOC107761524, LOC107767111, LOC107817929, LOC107830657, LOC107823235, LOC107822248, LOC107794365, LOC107782983, LOC107776897, LOC107770012, LOC107813823, LOC107794214, TRNAL-CAA, LOC107805225, LOC107827785, LOC107788647, LOC107801663, LOC107826284, LOC107810600,
LOC107790537, LOC107785746, LOC107792406, LOC107790553, LOC107799859, LOC107828532, TRNAF-GAA, LOC107767863, LOC107774089, LOC107767470, LOC107812354, LOC107824538, LOC107772157, LOC107832216, LOC107815461, LOC107824734, LOC107798258, LOC107780426, LOC107783293, LOC107769112, LOC107788036, LOC107808481, LOC107824956, LOC107802925, LOC107820385,
LOC107790150, LOC107765747, LOC107781240, LOC107827739, LOC107792165, LOC107807168, LOC107801038, LOC107828189, LOC107788725, LOC107818406, LOC107788323, LOC107772351, LOC107805612, LOC107802131, LOC107816031, LOC107825315, LOC107788037, LOC107766745, LOC107796756, LOC107800582, LOC107822642, LOC107792009, LOC107796155, LOC107817543, LOC107771614,
LOC107815674, LOC107798416, LOC107784871, LOC107793717, LOC107793821, LOC107809536, LOC107772922, LOC107797457, LOC107765921, LOC107818319, LOC107777489, LOC107788599, LOC107775454, LOC107789685, LOC107783235, LOC107807110, LOC107830920, LOC107806186, LOC107823075, LOC107775598, LOC107793874, LOC107799120, LOC107807282, LOC107826285, LOC107795323,
LOC107768532, LOC107827344, LOC107806369, LOC107822980, LOC107796129, LOC107814707, LOC107830511, LOC107801555, LOC107818566, LOC107828102, LOC107779722, LOC107790173, LOC107760031, LOC107773150, LOC107831699, LOC107778453, LOC107827733, LOC107794815, LOC107810726, LOC107798047, LOC107765701, LOC107782689, LOC107812286, LOC107827768, LOC107801350,
LOC107828387, LOC107807300, LOC107802149, LOC107830677, LOC107770400, LOC107813346, LOC107775438, LOC107785604, LOC107778875, LOC107816555, LOC107797875, LOC107813434, LOC107828292, LOC107793456, LOC107816487, LOC107799034, LOC107794101, LOC107804673, LOC107759445, LOC107796307, LOC107815208, LOC107803542, LOC107763602, LOC107768691, LOC107772079,
LOC107806657, LOC107781496, LOC107769139, TRNAQ-CUG, LOC107759698, LOC107770783, LOC107770727, LOC107784198, LOC107788255, LOC107769036, LOC107805202, LOC107819513, LOC107798035, LOC107816367, LOC107766416, LOC107816587, LOC107769555, LOC107832774, LOC107820659, LOC107764506, LOC107763379, LOC107827586, LOC107791587, LOC107763159, LOC107776033,
LOC107828173, LOC107789008, LOC107760281, LOC107801303, LOC107790120, LOC107783129, LOC107759645, LOC107820322, LOC107781158, LOC107763306, LOC107815333, LOC107826020, TRNAH-GUG, LOC107813257, LOC107807414, LOC107789199, LOC107815548, LOC107815769, LOC107788428, LOC107811949, LOC107772509, LOC107827911, LOC107806695, LOC107815974, LOC107797468,
LOC107776186, LOC107770403, LOC107813508, LOC107762068, LOC107819173, LOC107799299, TRNAV-AAC, LOC107766681, LOC107812559, LOC107784538, LOC107827566, LOC107789153, LOC107788900, LOC107783325, LOC107805709, TRNAD-GUC, LOC107792752, LOC107775721, LOC107819159, LOC107769442, LOC107809931, LOC107825659, LOC107820592, LOC107771958, LOC107781844,
LOC107781023, LOC107786527, LOC107819454, LOC107815389, LOC107829687, LOC107789310, LOC107817641, LOC107767904, LOC107801474, LOC107809115, LOC107825715, LOC107793374, LOC107779845, LOC107771457, LOC107792727, LOC107800675, TRNAN-GUU, LOC107824584, LOC107771106, LOC107762900, LOC107832679, LOC107831242, LOC107831789, LOC107818863, LOC107811801,
LOC107793301, LOC107797424, LOC107815833, LOC107776338, LOC107782340, LOC107799730, LOC107815898, LOC107809961, LOC107782460, LOC107798106, LOC107799616, LOC107785056, LOC107808119, LOC107828392, LOC107775670, LOC107790383, LOC107772910, LOC107823497, LOC107765554, LOC107799779, LOC107814953, LOC107771650, LOC107771710, LOC107788702, LOC107787952,
LOC107829575, LOC107771235, LOC107827479, LOC107791854, LOC107770108, LOC107782692, LOC107818677, LOC107788163, LOC107775034, LOC107813423, LOC107821377, LOC107820886, LOC107776770, LOC107813876, LOC107789954, LOC107765880, LOC107789206, LOC107792008, LOC107760673, LOC107791571, LOC107829519, LOC107761256, LOC107762625, LOC107832288, LOC107802182,
LOC107762501, LOC107803699, LOC107770791, LOC107831126, LOC107826659, LOC107774917, LOC107810973, LOC107824991, LOC107784011, LOC107760075, LOC107828804, LOC107816226, orf109a, LOC107831123, LOC107818013, LOC107816885, LOC107768882, LOC107818469, LOC107797867, LOC107763242, LOC107759245, LOC107823562, LOC107780755, LOC107819166, LOC107803031,
LOC107769807, LOC107773846, LOC107759484, LOC107771813, LOC107821148, LOC107805816, LOC107783954, LOC107788524, LOC107789923, LOC107801309, LOC107776543, LOC107826954, LOC107761153, LOC107783176, LOC107806990, LOC107782034, LOC107789584, LOC107786706, LOC107831150, TRNAA-AGC, LOC107785441, LOC107786231, LOC107777625, ndhB, LOC107820746,
LOC107832838, LOC107829068, LOC107811952, LOC107819428, LOC107776793, LOC107809960, LOC107786985, LOC107762699, LOC107830469, LOC107822365, LOC107764490, LOC107793282, LOC107802008, LOC107788517, LOC107765194, LOC107830160, LOC107787372, LOC107766194, LOC107827338, LOC107761745, LOC107806034, LOC107768395, LOC107788687, LOC107772785, LOC107774751,
LOC107785232, LOC107774822, LOC107780026, LOC107804030, LOC107827462, LOC107787751, LOC107768954, LOC107827433, LOC107813752, LOC107765516, LOC107817321, LOC107796642, LOC107765905, LOC107811378, LOC107831992, LOC107761396, LOC107774954, LOC107777389, LOC107762002, LOC107814891, LOC107777195, LOC107808268, LOC107784662, LOC107795627, LOC107772372,
LOC107822004, LOC107784490, LOC107796893, LOC107761265, LOC107785210, LOC107764545, LOC107761305, LOC107790909, LOC107778055, LOC107789441, LOC107790951, LOC107790776, LOC107778783, LOC107821734, LOC107817497, LOC107815518, LOC107806539, LOC107773202, LOC107821482, LOC107763089, LOC107793171, LOC107764026, LOC107781612, LOC107789214, LOC107818695,
LOC107788773, LOC107824111, LOC107778654, LOC107803162, LOC107788430, LOC107791859, LOC107824077, LOC107793736, LOC107772623, LOC107777206, LOC107800855, LOC107797846, LOC107783403, LOC107805542, LOC107787136, LOC107779700, LOC107783125, LOC107801045, LOC107776444, LOC107764379, LOC107801588, LOC107827763, LOC107789918, LOC107801643, LOC107774680,
LOC107810120, LOC107826980, LOC107791886, LOC107830689, LOC107765130, LOC107769814, LOC107780737, LOC107827918, LOC107829138, LOC107770431, LOC107790399, LOC107809449, LOC107786572, LOC107812747, LOC107826084, LOC107797014, LOC107772221, LOC107800866, LOC107825711, LOC107805214, LOC107809001, LOC107774235, LOC107808890, LOC107814618, LOC107797619,
LOC107781633, LOC107774671, LOC107804041, LOC107785314, LOC107812588, LOC107827115, LOC107830067, LOC107818325, LOC107802568, LOC107822143, LOC107789573, LOC107794383, LOC107791073, TRNAK-UUU, LOC107778893, LOC107765852, LOC107830340, LOC107810805, LOC107787046, LOC107804839, LOC107768786, LOC107804047, LOC107794052, LOC107803477, LOC107824909,
LOC107808707, LOC107759263, LOC107773480, LOC107789820, LOC107772680, LOC107779651, LOC107829989, LOC107800085, LOC107801527, LOC107827359, LOC107792106, LOC107830907, LOC107804906, LOC107783004, LOC107832603, LOC107768995, LOC107793944, LOC107799949, LOC107787199, LOC107806991, LOC107820090, LOC107800972, LOC107778801, LOC107778148, LOC107802122,
LOC107784318, LOC107819948, LOC107821798, LOC107799353, LOC107826229, LOC107817711, LOC107789631, LOC107819917, LOC107805238, LOC107830765, LOC107828539, LOC107831102, LOC107780502, LOC107800531, LOC107783254, LOC107802278, LOC107811322, LOC107777546, LOC107789436, LOC107794024, LOC107774583, LOC107774137, LOC107789000, LOC107761086, LOC107767765,
LOC107807328, LOC107765086, LOC107774844, LOC107786398, LOC107811181, LOC107763782, LOC107771817, LOC107785754, LOC107816125, LOC107792080, LOC107759466, LOC107803366, LOC107800345, LOC107783360, LOC107791438, LOC107812766, LOC107799961, LOC107782827, LOC107781957, LOC107829866, LOC107808136, LOC107807601, LOC107779976, LOC107808590, LOC107773631,
LOC107797864, LOC107775341, LOC107801782, LOC107784627, LOC107827052, LOC107803683, LOC107784751, LOC107769690, LOC107821129, LOC107800695, LOC107798239, LOC107803718, LOC107765795, LOC107776272, LOC107768141, LOC107794272, LOC107809718, LOC107810608, LOC107819844, LOC107789945, LOC107810458, LOC107770673, TRNAT-AGU, LOC107812362, LOC107766165,
LOC107782342, LOC107775789, LOC107809205, LOC107794835, LOC107780799, LOC107763382, LOC107826177, LOC107804411, LOC107832176, LOC107806381, LOC107766282, LOC107812774, LOC107800735, LOC107823187, LOC107774330, LOC107780158, LOC107770459, LOC107766044, LOC107790780, LOC107767876, LOC107776297, LOC107818476, LOC107800770, LOC107787163, LOC107825661,
LOC107789211, LOC107819298, LOC107797613, LOC107791693, LOC107831359, LOC107793440, LOC107769307, LOC107781212, LOC107783619, LOC107760116, LOC107783098, LOC107772485, LOC107784118, LOC107832386, LOC107785497, LOC107785520, LOC107766750, LOC107824679, LOC107770853, LOC107785809, LOC107778785, LOC107789994, LOC107830515, LOC107762348, LOC107831732,
LOC107783543, LOC107820953, LOC107788632, LOC107826056, LOC107801118, LOC107795838, LOC107769041, LOC107803413, LOC107771784, LOC107775580, LOC107767601, LOC107768318, LOC107800870, LOC107763867, LOC107806020, LOC107793585, LOC107783160, LOC107808771, LOC107829387, LOC107803960, LOC107769554, LOC107784313, LOC107798941, LOC107786477, LOC107800550,
LOC107818126, LOC107832347, LOC107813105, LOC107822988, LOC107827784, LOC107818541, LOC107764223, LOC107817337, LOC107778755, LOC107799775, LOC107759738, LOC107831773, LOC107785535, LOC107765069, LOC107816346, LOC107760428, LOC107811491, LOC107797819, LOC107800622, LOC107831702, LOC107801377, LOC107798441, LOC107779156, LOC107821851, LOC107794534,
LOC107759599, LOC107777535, LOC107783945, LOC107790125, LOC107786305, LOC107759686, LOC107826786, LOC107798571, LOC107810663, LOC107822281, LOC107787237, LOC107825350, LOC107828765, LOC107825577, LOC107794295, LOC107810331, LOC107792884, LOC107820119, LOC107781724, LOC107772647, LOC107784163, LOC107789965, LOC107805377, LOC107776819, LOC107785062,
LOC107792712, LOC107813955, LOC107789397, LOC107766871, LOC107814252, LOC107789623, LOC107794179, LOC107826215, LOC107811295, LOC107798401, LOC107810619, LOC107796679, LOC107814477, LOC107814474, LOC107810708, LOC107804849, LOC107794956, LOC107824872, LOC107787642, LOC107770467, LOC107817519, LOC107826322, LOC107831865, LOC107787011, LOC107786480,
LOC107795843, LOC107814993, LOC107809639, LOC107798567, LOC107778382, LOC107790267, LOC107823335, LOC107790515, LOC107803548, LOC107817571, LOC107803957, LOC107773984, LOC107815535, LOC107791499, LOC107803914, LOC107802005, LOC107775772, LOC107785459, LOC107804867, LOC107807842, LOC107811818, LOC107771691, LOC107778431, LOC107786643, LOC107797475,
LOC107791555, LOC107782851, LOC107831071, LOC107824262, LOC107796907, LOC107801863, LOC107824560, LOC107774179, LOC107799237, LOC107810044, LOC107817030, LOC107803890, LOC107794065, LOC107820983, LOC107821294, LOC107829929, LOC107784360, LOC107810819, LOC107823050, LOC107789233, LOC107818797, LOC107810920, LOC107828031, LOC107797756, LOC107767181,
LOC107822309, LOC107760011, LOC107802514, LOC107794041, LOC107826701, LOC107824142, LOC107799019, LOC107815611, LOC107821796, LOC107828430, LOC107796041, LOC107812595, LOC107779840, LOC107787803, LOC107801179, LOC107807139, LOC107819634, LOC107822559, LOC107784969, LOC107764048, LOC107764965, LOC107792051, LOC107760906, LOC107824361, LOC107824231,
LOC107772965, LOC107782491, LOC107788100, LOC107797858, LOC107767238, LOC107789027, orf105, LOC107832054, LOC107827013, LOC107832780, LOC107786631, LOC107784536, LOC107767007, LOC107808272, LOC107820512, LOC107777866, LOC107826662, LOC107783346, LOC107770272, LOC107759212, LOC107764622, LOC107783660, LOC107772288, LOC107800248, LOC107828197,
LOC107795051, LOC107794704, LOC107770831, LOC107802584, LOC107803540, LOC107819060, LOC107821778, LOC107809647, LOC107818074, LOC107764079, LOC107822302, LOC107763129, LOC107814848, LOC107791345, LOC107810045, LOC107823556, LOC107802836, LOC107795046, LOC107765208, LOC107776305, LOC107785021, LOC107808282, LOC107777251, LOC107824644, LOC107784793,
LOC107787845, LOC107787156, LOC107804538, LOC107788271, LOC107806068, LOC107782181, LOC107779334, LOC107763066, LOC107776276, LOC107770606, LOC107823237, LOC107806230, LOC107791662, LOC107811987, LOC107799914, LOC107777946, LOC107773519, LOC107825235, LOC107767262, LOC107764050, LOC107817629, LOC107811059, LOC107765309, LOC107778897, LOC107824135,
LOC107803389, LOC107812408, LOC107816321, LOC107818492, LOC107803211, LOC107761006, LOC107827482, LOC107798336, LOC107759425, LOC107794262, LOC107803293, LOC107814288, LOC107767730, LOC107798284, LOC107823351, LOC107776514, LOC107820468, LOC107778856, LOC107830236, LOC107777322, LOC107779210, LOC107790514, LOC107819288, LOC107822498, LOC107775825,
LOC107773592, LOC107825645, LOC107790836, LOC107806544, LOC107764410, LOC107786360, LOC107798126, LOC107797276, LOC107812602, LOC107776210, LOC107820745, LOC107829786, LOC107826912, LOC107803310, LOC107808656, LOC107762102, LOC107808929, LOC107776767, LOC107761912, LOC107764734, LOC107766832, LOC107817607, LOC107811752, LOC107822220, LOC107786036,
LOC107796581, LOC107806719, LOC107815783, LOC107779579, LOC107802249, LOC107805430, LOC107765084, LOC107784680, LOC107784323, LOC107805414, LOC107771120, LOC107783801, LOC107832003, LOC107776430, LOC107819294, LOC107794626, LOC107820601, LOC107809338, LOC107808081, LOC107799966, LOC107818559, LOC107795120, LOC107816493, LOC107759991, LOC107792186,
LOC107771869, LOC107801314, LOC107805258, LOC107792707, LOC107818937, LOC107761766, LOC107781756, LOC107768358, LOC107779084, LOC107767210, LOC107767937, LOC107761166, LOC107798806, LOC107816711, LOC107801880, LOC107814628, LOC107764245, LOC107814064, LOC107794768, LOC107781998, LOC107828984, LOC107768330, LOC107782348, LOC107793446, LOC107824065,
LOC107802878, LOC107759447, LOC107828247, LOC107774012, LOC107796112, LOC107768661, LOC107783081, LOC107775211, LOC107772630, LOC107761056, LOC107823952, LOC107795028, LOC107820835, LOC107822954, LOC107825689, LOC107782734, LOC107781993, LOC107800919, LOC107788513, LOC107817671, LOC107823629, LOC107801252, LOC107783096, LOC107796379, LOC107762339,
LOC107782022, LOC107802938, LOC107781617, LOC107827325, LOC107777240, LOC107813817, LOC107823507, LOC107821975, LOC107808962, LOC107823224, LOC107775094, LOC107785521, LOC107821453, LOC107795213, LOC107767815, LOC107791448, LOC107786028, LOC107825545, LOC107832502, LOC107819734, LOC107831024, LOC107787740, LOC107803239, LOC107806621, LOC107783099,
LOC107778896, LOC107791506, LOC107801453, LOC107790632, LOC107799530, LOC107789768, LOC107823324, LOC107780352, LOC107763890, LOC107831662, LOC107811373, LOC107777209, LOC107816765, LOC107786347, LOC107789173, LOC107789481, LOC107764359, LOC107768963, LOC107785032, LOC107832492, LOC107830580, LOC107788067, LOC107796426, LOC107766445, LOC107812143,
LOC107775741, LOC107827312, LOC107795615, LOC107824408, LOC107811716, LOC107830751, LOC107769793, LOC107820932, LOC107805226, LOC107814836, LOC107769879, LOC107818136, LOC107830501, LOC107817655, LOC107791476, LOC107811184, LOC107780596, LOC107786307, LOC107760701, LOC107762854, LOC107803289, LOC107782564, LOC107782188, LOC107773781, LOC107784644,
LOC107804744, LOC107760420, LOC107781835, LOC107814303, LOC107803049, TRNAR-CCU, LOC107798371, LOC107786966, LOC107821131, LOC107798761, LOC107804149, LOC107804903, LOC107774587, LOC107825214, LOC107829290, LOC107832376, LOC107785628, LOC107778330, LOC107800663, LOC107794971, LOC107781368, LOC107767538, LOC107784478, LOC107831033, LOC107771586,
LOC107823015, LOC107803196, LOC107777560, LOC107809010, LOC107771285, LOC107816843, LOC107780620, LOC107805861, LOC107767848, LOC107779245, LOC107785339, LOC107817012, LOC107778334, LOC107818161, LOC107797391, LOC107759708, LOC107792346, LOC107829740, LOC107784804, LOC107830685, LOC107787680, LOC107768966, LOC107763489, LOC107775443, LOC107805165,
LOC107782796, LOC107808299, LOC107792251, LOC107804316, LOC107820625, LOC107832520, LOC107761031, LOC107782671, LOC107825345, LOC107818665, LOC107826657, LOC107778083, LOC107830878, LOC107812056, LOC107777488, LOC107809928, LOC107790360, LOC107785095, LOC107794400, LOC107784661, LOC107819730, LOC107806114, LOC107803096, LOC107821267, LOC107761245,
LOC107832106, LOC107776252, LOC107790570, LOC107794411, LOC107780361, LOC107830665, LOC107806552, LOC107821523, LOC107814553, LOC107790560, LOC107806738, LOC107791864, LOC107784758, LOC107793200, LOC107787479, LOC107759763, LOC107808530, LOC107762626, LOC107808734, LOC107818831, LOC107822566, LOC107809438, LOC107822749, LOC107807628, TRNAC-GCA,
LOC107795182, LOC107805232, LOC107797527, LOC107810309, LOC107805313, LOC107800914, LOC107824309, LOC107829524, LOC107822724, LOC107806986, LOC107787073, LOC107797779, LOC107806140, LOC107794045, LOC107804102, LOC107810325, LOC107828835, LOC107816888, LOC107820429, LOC107780885, LOC107799434, LOC107786114, LOC107767321, LOC107766996, LOC107778718,
LOC107785601, LOC107781519, LOC107763562, LOC107797062, LOC107785055, LOC107799634, LOC107801873, LOC107789082, LOC107805633, LOC107827440, LOC107777171, LOC107807682, LOC107803786, LOC107817971, LOC107777431, LOC107819066, LOC107764471, LOC107828357, LOC107777639, LOC107800265, LOC107794395, LOC107820788, LOC107769836, LOC107807584, LOC107781435,
trnS(gga), LOC107759340, LOC107786509, LOC107769784, LOC107824129, TRNAG-GCC, LOC107768862, LOC107781395, LOC107761709, LOC107816382, LOC107776713, LOC107770556, LOC107767567, LOC107818360, LOC107786173, LOC107776315, LOC107760855, LOC107830568, LOC107774478, LOC107775382, LOC107785123, LOC107812540, LOC107769071, LOC107761808, LOC107798145,
LOC107809264, LOC107771931, LOC107795523, LOC107773136, LOC107808440, LOC107803018, LOC107773485, LOC107817149, LOC107798267, LOC107771787, LOC107802096, LOC107832342, LOC107790253, LOC107792949, LOC107784736
